A KEGG organism pathway
Organism: Hymenobacter tibetensis (Prokaryotes > Bacteria > Bacteroidota > Hymenobacter)
Genes are placed on KEGG's reference pathway by orthology. The organism may not use every step.

Interactions and regulation (reference wiring, genes placed by orthology)
  MTX78_05435 [nagZ]/MTX78_16560 [nagZ] indirectly inhibits MTX78_22555 [blaI] group (MTX78_22555 [blaI], MTX78_01525 [blaI], MTX78_17740 [blaI], MTX78_13420 [blaI]).
  bla inhibits beta-Lactam antibiotics.
  beta-Lactam antibiotics inhibits MTX78_17915 [mrcA]/MTX78_01955 [mrcA], mrdA/MTX78_10595 [mrdA]/MTX78_10605 [mrdA], MTX78_06890 [ftsI] and the complex of MTX78_05905 [acrB]/MTX78_04155 [acrB] + MTX78_05910 [acrA]/MTX78_14615 [acrA]/MTX78_23190 [acrA] + MTX78_01485 [tolC] group (MTX78_01485 [tolC], MTX78_05900 [tolC], MTX78_11525 [tolC], MTX78_23200 [oprM]).
  beta-Lactam antibiotics indirectly activates MTX78_19045 [ampG].
  beta-Lactam antibiotics activates MTX78_17735 [blaR1]/MTX78_01520 [blaR1]/MTX78_22560 [blaR1].
  MTX78_17735 [blaR1]/MTX78_01520 [blaR1]/MTX78_22560 [blaR1] inhibits MTX78_22555 [blaI] group.
  MTX78_19045 [ampG] indirectly activates MTX78_05435 [nagZ]/MTX78_16560 [nagZ].

Genes
  MTX78_19045: MFS transporter [K08218]
  MTX78_05435: serine hydrolase [K01207; EC 3.2.1.52]
  MTX78_16560: serine hydrolase [K01207; EC 3.2.1.52]
  MTX78_17735: M48 family metalloprotease [K02172]
  MTX78_01520: M56 family metallopeptidase [K02172]
  MTX78_22560: hypothetical protein [K02172]
  MTX78_22555: BlaI/MecI/CopY family transcriptional regulator [K02171]
  MTX78_01525: BlaI/MecI/CopY family transcriptional regulator [K02171]
  MTX78_17740: BlaI/MecI/CopY family transcriptional regulator [K02171]
  MTX78_13420: BlaI/MecI/CopY family transcriptional regulator [K02171]
  MTX78_05910: efflux RND transporter periplasmic adaptor subunit [K03585]
  MTX78_14615: efflux RND transporter periplasmic adaptor subunit [K03585]
  MTX78_23190: efflux RND transporter periplasmic adaptor subunit [K03585]
  MTX78_05905: efflux RND transporter permease subunit [K18138]
  MTX78_04155: multidrug efflux RND transporter permease subunit [K18138]
  MTX78_23200: TolC family protein [K18139]
  MTX78_01485: TolC family protein [K12340]
  MTX78_05900: TolC family protein [K12340]
  MTX78_11525: TolC family protein [K12340]
  MTX78_17915: transglycosylase domain-containing protein [K05366; EC 2.4.99.28, 3.4.16.4]
  MTX78_01955: transglycosylase domain-containing protein [K05366; EC 2.4.99.28, 3.4.16.4]
  MTX78_10595: peptidoglycan glycosyltransferase [K05515; EC 3.4.16.4]
  MTX78_10605: peptidoglycan glycosyltransferase [K05515; EC 3.4.16.4]
  mrdA (MTX78_03060): penicillin-binding protein 2 [K05515; EC 3.4.16.4]
  MTX78_06890: transpeptidase family protein [K03587; EC 3.4.16.4]
  bla (MTX78_21180): subclass B1 metallo-beta-lactamase [K17837; EC 3.5.2.6]
  bla (MTX78_24430): subclass B1 metallo-beta-lactamase [K17837; EC 3.5.2.6]
  bla (MTX78_03420): subclass B3 metallo-beta-lactamase [K17837; EC 3.5.2.6]

The pathway described above: beta-Lactam resistance - Hymenobacter tibetensis
KEGG pathway htb01501
Class: Human Diseases > Drug resistance: antimicrobial

The beta-lactam antibiotics are the most widely used group of antibiotics, which exert their effect by interfering with the structural crosslinking of peptidoglycans in bacterial cell walls. Over the past decades, a rapid increase in the number of beta-lactam-resistant clinical isolates is observed. Bacterial resistance to beta-lactam antibiotics can be achieved by any of the following strategies: producing inactivating enzymes called beta-lactamases, altering the beta-lactam targets of penicillin-binding proteins (PBPs), reducing transport of beta-lactams into the periplasmic space via changes in porins, and using the mechanisms for exclusion of beta-lactams by way of efflux pumps. Resistance may result from intrinsic properties of organisms, through gene mutations, and through plasmid- and transposon-specified genes.
